A KEGG organism pathway
Organism: Streptomyces peucetius subsp. caesius (Prokaryotes > Bacteria > Actinomycetota > Streptomyces)
The steps and any description are KEGG's general ones. This genome's genes are matched to them by orthology.

[Reaction sequence 1]
Step 1: 5-Phospho-alpha-D-ribose 1-diphosphate + L-Glutamine => 5-Phosphoribosylamine. 5-Phosphoribosylamine + Diphosphate + L-Glutamate <=> L-Glutamine + 5-Phospho-alpha-D-ribose 1-diphosphate + H2O (R01072, EC 2.4.2.14). Catalysed by amidophosphoribosyltransferase: CGZ69_17150.
Step 2: 5-Phosphoribosylamine => 5'-Phosphoribosylglycinamide. ATP + 5-Phosphoribosylamine + Glycine <=> ADP + Orthophosphate + 5'-Phosphoribosylglycinamide (R04144, EC 6.3.4.13). Catalysed by phosphoribosylamine---glycine ligase: CGZ69_17235.
Step 3: 5'-Phosphoribosylglycinamide => 5'-Phosphoribosyl-N-formylglycinamide. 10-Formyltetrahydrofolate + 5'-Phosphoribosylglycinamide <=> Tetrahydrofolate + 5'-Phosphoribosyl-N-formylglycinamide (R04325, EC 2.1.2.2). Catalysed by phosphoribosylglycinamide formyltransferase 1: CGZ69_21610, CGZ69_25205.
Step 4: 5'-Phosphoribosyl-N-formylglycinamide => 2-(Formamido)-N1-(5'-phosphoribosyl)acetamidine. ATP + 5'-Phosphoribosyl-N-formylglycinamide + L-Glutamine + H2O <=> ADP + Orthophosphate + 2-(Formamido)-N1-(5'-phosphoribosyl)acetamidine + L-Glutamate (R04463, EC 6.3.5.3). Catalysed by phosphoribosylformylglycinamidine synthase subunit PurS: CGZ69_17175; phosphoribosylformylglycinamidine synthase subunit PurQ / glutaminase: CGZ69_17170; phosphoribosylformylglycinamidine synthase subunit PurL: CGZ69_17165.
Step 5: 2-(Formamido)-N1-(5'-phosphoribosyl)acetamidine => Aminoimidazole ribotide. ATP + 2-(Formamido)-N1-(5'-phosphoribosyl)acetamidine <=> ADP + Orthophosphate + Aminoimidazole ribotide (R04208, EC 6.3.3.1). Catalysed by phosphoribosylformylglycinamidine cyclo-ligase: CGZ69_17145.
Step 6: Aminoimidazole ribotide => 5-Carboxyamino-1-(5-phospho-D-ribosyl)imidazole. ATP + Aminoimidazole ribotide + HCO3- <=> ADP + Orthophosphate + 5-Carboxyamino-1-(5-phospho-D-ribosyl)imidazole (R07404, EC 6.3.4.18). Catalysed by 5-(carboxyamino)imidazole ribonucleotide synthase: CGZ69_13805.
Step 7: 5-Carboxyamino-1-(5-phospho-D-ribosyl)imidazole <=> 1-(5-Phospho-D-ribosyl)-5-amino-4-imidazolecarboxylate (R07405, EC 5.4.99.18). Catalysed by 5-(carboxyamino)imidazole ribonucleotide mutase: purE (CGZ69_13800).
Step 8: 1-(5-Phospho-D-ribosyl)-5-amino-4-imidazolecarboxylate <=> 1-(5'-Phosphoribosyl)-5-amino-4-(N-succinocarboxamide)-imidazole. ATP + 1-(5-Phospho-D-ribosyl)-5-amino-4-imidazolecarboxylate + L-Aspartate <=> ADP + Orthophosphate + 1-(5'-Phosphoribosyl)-5-amino-4-(N-succinocarboxamide)-imidazole (R04591, EC 6.3.2.6). Catalysed by phosphoribosylaminoimidazole-succinocarboxamide synthase: CGZ69_17220.
Step 9: 1-(5'-Phosphoribosyl)-5-amino-4-(N-succinocarboxamide)-imidazole <=> 1-(5'-Phosphoribosyl)-5-amino-4-imidazolecarboxamide. 1-(5'-Phosphoribosyl)-5-amino-4-(N-succinocarboxamide)-imidazole <=> Fumarate + 1-(5'-Phosphoribosyl)-5-amino-4-imidazolecarboxamide (R04559, EC 4.3.2.2). Catalysed by adenylosuccinate lyase: CGZ69_04940.
Step 10: 1-(5'-Phosphoribosyl)-5-amino-4-imidazolecarboxamide => 1-(5'-Phosphoribosyl)-5-formamido-4-imidazolecarboxamide. 10-Formyltetrahydrofolate + 1-(5'-Phosphoribosyl)-5-amino-4-imidazolecarboxamide <=> Tetrahydrofolate + 1-(5'-Phosphoribosyl)-5-formamido-4-imidazolecarboxamide (R04560, EC 2.1.2.3). Catalysed by phosphoribosylaminoimidazolecarboxamide formyltransferase / IMP cyclohydrolase: CGZ69_21615.
Step 11: 1-(5'-Phosphoribosyl)-5-formamido-4-imidazolecarboxamide <=> IMP. IMP + H2O <=> 1-(5'-Phosphoribosyl)-5-formamido-4-imidazolecarboxamide (R01127, EC 3.5.4.10). Catalysed by phosphoribosylaminoimidazolecarboxamide formyltransferase / IMP cyclohydrolase: CGZ69_21615.

[Reaction sequence 2 (genes listed for only part of it)]
Step 1: AMP => IMP. Reaction R00181. No gene is listed for this step.
Step 2: IMP => Inosine. IMP + H2O <=> Inosine + Orthophosphate (R01126, EC 3.1.3.5). Catalysed by 5'-nucleotidase: CGZ69_16675; 5'-nucleotidase: CGZ69_12875.
Step 3: From the substrate of step 1: AMP => Adenosine. AMP + H2O <=> Adenosine + Orthophosphate (R00183, EC 3.1.3.5). Catalysed by 5'-nucleotidase: CGZ69_16675; 5'-nucleotidase: CGZ69_12875.
Step 4: Adenosine => Inosine. Adenosine + H2O <=> Inosine + Ammonia (R01560, EC 3.5.4.4). Catalysed by adenosine deaminase: CGZ69_20965, CGZ69_22090, CGZ69_30670; purine-nucleoside/S-methyl-5'-thioadenosine phosphorylase / adenosine deaminase: CGZ69_08960.
Step 5: Inosine <=> Hypoxanthine. Inosine + Orthophosphate <=> Hypoxanthine + alpha-D-Ribose 1-phosphate (R01863, EC 2.4.2.1). Catalysed by purine-nucleoside phosphorylase: CGZ69_22170; purine-nucleoside/S-methyl-5'-thioadenosine phosphorylase / adenosine deaminase: CGZ69_08960.
Step 6: Hypoxanthine => Xanthine. Hypoxanthine + NAD+ + H2O <=> Xanthine + NADH + H+ (R01768, EC 1.17.1.4). Catalysed by xanthine dehydrogenase YagR molybdenum-binding subunit: CGZ69_03405; xanthine dehydrogenase YagS FAD-binding subunit: CGZ69_03400; xanthine dehydrogenase YagT iron-sulfur-binding subunit: CGZ69_03395.
Step 7: Xanthine => Urate. Xanthine + NAD+ + H2O <=> Urate + NADH + H+ (R02103, EC 1.17.1.4). Catalysed by xanthine dehydrogenase YagR molybdenum-binding subunit: CGZ69_03405; xanthine dehydrogenase YagS FAD-binding subunit: CGZ69_03400; xanthine dehydrogenase YagT iron-sulfur-binding subunit: CGZ69_03395.

[Reaction sequence 3]
Step 1: IMP => Xanthosine 5'-phosphate. IMP + NAD+ + H2O <=> Xanthosine 5'-phosphate + NADH + H+ (R01130, EC 1.1.1.205). Catalysed by IMP dehydrogenase: CGZ69_21425, CGZ69_21430.
Step 2: Xanthosine 5'-phosphate => GMP. ATP + Xanthosine 5'-phosphate + Ammonia <=> AMP + Diphosphate + GMP (R01230, EC 6.3.5.2). Catalysed by GMP synthase (glutamine-hydrolysing): CGZ69_21485. Alternatively: ATP + Xanthosine 5'-phosphate + L-Glutamine + H2O <=> AMP + Diphosphate + GMP + L-Glutamate (R01231, EC 6.3.5.2). Catalysed by GMP synthase (glutamine-hydrolysing): CGZ69_21485.
Step 3: GMP <=> GDP. ATP + GMP <=> ADP + GDP (R00332, EC 2.7.4.8). Catalysed by guanylate kinase: CGZ69_05855.
Step 4: GDP <=> GTP. ATP + GDP <=> ADP + GTP (R00330, EC 2.7.4.6). Catalysed by nucleoside-diphosphate kinase: CGZ69_11930.

[Reaction sequence 4]
Step 1: IMP => N6-(1,2-Dicarboxyethyl)-AMP. GTP + IMP + L-Aspartate <=> GDP + Orthophosphate + N6-(1,2-Dicarboxyethyl)-AMP (R01135, EC 6.3.4.4). Catalysed by adenylosuccinate synthase: CGZ69_19185.
Step 2: N6-(1,2-Dicarboxyethyl)-AMP => AMP. N6-(1,2-Dicarboxyethyl)-AMP <=> Fumarate + AMP (R01083, EC 4.3.2.2). Catalysed by adenylosuccinate lyase: CGZ69_04940.
Step 3: AMP <=> ADP. ATP + AMP <=> 2 ADP (R00127, EC 2.7.4.3). Catalysed by adenylate kinase: CGZ69_21185.
Step 4: ADP <=> ATP. ATP + NDP <=> ADP + Nucleoside triphosphate (R00331, EC 2.7.4.6). Catalysed by nucleoside-diphosphate kinase: CGZ69_11930.

[Reaction sequence 5]
Step 1: ADP => dADP. dADP + Thioredoxin disulfide + H2O <=> Thioredoxin + ADP (R02017, EC 1.17.4.1). Catalysed by ribonucleoside-diphosphate reductase alpha chain: CGZ69_23655, CGZ69_27250; ribonucleoside-diphosphate reductase beta chain: CGZ69_23650.
Step 2: dADP <=> dATP. ATP + dADP <=> ADP + dATP (R01137, EC 2.7.4.6). Catalysed by nucleoside-diphosphate kinase: CGZ69_11930.
Step 3: New starting compound: GDP => dGDP. dGDP + Thioredoxin disulfide + H2O <=> GDP + Thioredoxin (R02019, EC 1.17.4.1). Catalysed by ribonucleoside-diphosphate reductase alpha chain: CGZ69_23655, CGZ69_27250; ribonucleoside-diphosphate reductase beta chain: CGZ69_23650.
Step 4: dGDP <=> dGTP. ATP + dGDP <=> ADP + dGTP (R01857, EC 2.7.4.6). Catalysed by nucleoside-diphosphate kinase: CGZ69_11930.
Step 5: New starting compound: CDP => dCDP. dCDP + Thioredoxin disulfide + H2O <=> Thioredoxin + CDP (R02024, EC 1.17.4.1). Catalysed by ribonucleoside-diphosphate reductase alpha chain: CGZ69_23655, CGZ69_27250; ribonucleoside-diphosphate reductase beta chain: CGZ69_23650.
Step 6: dCDP => dCTP. ATP + dCDP <=> ADP + dCTP (R02326, EC 2.7.4.6). Catalysed by nucleoside-diphosphate kinase: CGZ69_11930.
Step 7: New starting compound: UDP => dUDP. dUDP + Thioredoxin disulfide + H2O <=> Thioredoxin + UDP (R02018, EC 1.17.4.1). Catalysed by ribonucleoside-diphosphate reductase alpha chain: CGZ69_23655, CGZ69_27250; ribonucleoside-diphosphate reductase beta chain: CGZ69_23650.
Step 8: dUDP => dUTP. ATP + dUDP <=> ADP + dUTP (R02331, EC 2.7.4.6). Catalysed by nucleoside-diphosphate kinase: CGZ69_11930.

[Reaction sequence 6 (genes listed for only part of it)]
Step 1: Xanthine => Urate. Reaction R02103 (CGZ69_03405, CGZ69_03400, CGZ69_03395), as in step 7 of reaction sequence 2.
Step 2: Urate => 5-Hydroxyisourate. Urate + Oxygen + H2O <=> 5-Hydroxyisourate + Hydrogen peroxide (R02106, EC 1.7.3.3). Catalysed by urate oxidase: pucL (CGZ69_29805).
Step 3: 5-Hydroxyisourate => 5-Hydroxy-2-oxo-4-ureido-2,5-dihydro-1H-imidazole-5-carboxylate. Reaction R06601. No gene is listed for this step.
Step 4: 5-Hydroxy-2-oxo-4-ureido-2,5-dihydro-1H-imidazole-5-carboxylate => (S)-Allantoin. 5-Hydroxy-2-oxo-4-ureido-2,5-dihydro-1H-imidazole-5-carboxylate <=> (S)-Allantoin + CO2 (R06604, EC 4.1.1.97). Catalysed by 2-oxo-4-hydroxy-4-carboxy-5-ureidoimidazoline decarboxylase: CGZ69_21830, uraD (CGZ69_29795).
Step 5: (S)-Allantoin <=> Allantoate. (S)-Allantoin + H2O <=> Allantoate (R02425, EC 3.5.2.5). Catalysed by allantoinase: allB (CGZ69_30180).
Step 6: Allantoate <=> Urea. Allantoate + H2O <=> (S)-Ureidoglycolate + Urea (R02422, EC 3.5.3.4). Catalysed by allantoicase: alc (CGZ69_30185).

[Reaction sequence 7 (genes listed for only part of it)]
Step 1: GMP => Guanosine. GMP + H2O <=> Guanosine + Orthophosphate (R01227, EC 3.1.3.5). Catalysed by 5'-nucleotidase: CGZ69_16675; 5'-nucleotidase: CGZ69_12875.
Step 2: Guanosine <=> Guanine. Guanosine + Orthophosphate <=> Guanine + alpha-D-Ribose 1-phosphate (R02147, EC 2.4.2.1). Catalysed by purine-nucleoside phosphorylase: CGZ69_22170; purine-nucleoside/S-methyl-5'-thioadenosine phosphorylase / adenosine deaminase: CGZ69_08960.
Step 3: Guanine => Xanthine. Reaction R01676. No gene is listed for this step.
Step 4: Xanthine => Urate. Reaction R02103 (CGZ69_03405, CGZ69_03400, CGZ69_03395), as in step 7 of reaction sequence 2.

[Further reactions]
- D-Ribose 5-phosphate => 5-Phospho-alpha-D-ribose 1-diphosphate. ATP + D-Ribose 5-phosphate <=> AMP + 5-Phospho-alpha-D-ribose 1-diphosphate (R01049, EC 2.7.6.1). Catalysed by ribose-phosphate pyrophosphokinase: CGZ69_14235.
- 1-(5'-Phosphoribosyl)-5-amino-4-imidazolecarboxamide <=> 5-Amino-4-imidazolecarboxyamide. 1-(5'-Phosphoribosyl)-5-amino-4-imidazolecarboxamide + Diphosphate <=> 5-Amino-4-imidazolecarboxyamide + 5-Phospho-alpha-D-ribose 1-diphosphate (R04378, EC 2.4.2.7). Catalysed by adenine phosphoribosyltransferase: CGZ69_06040.
- Adenine => Hypoxanthine. Adenine + H2O <=> Hypoxanthine + Ammonia (R01244, EC 3.5.4.2). Catalysed by adenine deaminase: CGZ69_11505.
- Hypoxanthine => IMP. IMP + Diphosphate <=> Hypoxanthine + 5-Phospho-alpha-D-ribose 1-diphosphate (R01132, EC 2.4.2.8). Catalysed by hypoxanthine phosphoribosyltransferase: hpt (CGZ69_19820).
- Adenine <=> Deoxyadenosine. Deoxyadenosine + Orthophosphate <=> Adenine + 2-Deoxy-D-ribose 1-phosphate (R02557, EC 2.4.2.1). Catalysed by purine-nucleoside phosphorylase: CGZ69_22170.
- dAMP <=> dADP. ATP + dAMP <=> ADP + dADP (R01547, EC 2.7.4.3). Catalysed by adenylate kinase: CGZ69_21185.
- dAMP <=> Deoxyadenosine. dAMP + H2O <=> Deoxyadenosine + Orthophosphate (R02088, EC 3.1.3.5). Catalysed by 5'-nucleotidase: CGZ69_16675; 5'-nucleotidase: CGZ69_12875.
- Deoxyadenosine => Deoxyinosine. Deoxyadenosine + H2O <=> Deoxyinosine + Ammonia (R02556, EC 3.5.4.4). Catalysed by adenosine deaminase: CGZ69_20965, CGZ69_22090, CGZ69_30670.
- Deoxyinosine <=> Hypoxanthine. Deoxyinosine + Orthophosphate <=> Hypoxanthine + 2-Deoxy-D-ribose 1-phosphate (R02748, EC 2.4.2.1). Catalysed by purine-nucleoside phosphorylase: CGZ69_22170.
- AMP <=> Adenine. AMP + Diphosphate <=> Adenine + 5-Phospho-alpha-D-ribose 1-diphosphate (R00190, EC 2.4.2.7). Catalysed by adenine phosphoribosyltransferase: CGZ69_06040.
- Inosine => Hypoxanthine. Inosine + H2O <=> Hypoxanthine + D-Ribose (R01770, EC 3.2.2.2). Catalysed by inosine/uridine nucleosidase: CGZ69_04725.
- Adenosine <=> AMP. ATP + Adenosine <=> ADP + AMP (R00185, EC 2.7.1.20). Catalysed by adenosine kinase: CGZ69_09350.
- Adenosine <=> Adenine. Adenosine + Orthophosphate <=> Adenine + alpha-D-Ribose 1-phosphate (R01561, EC 2.4.2.1). Catalysed by purine-nucleoside phosphorylase: CGZ69_22170; purine-nucleoside/S-methyl-5'-thioadenosine phosphorylase / adenosine deaminase: CGZ69_08960.
- Xanthine => Xanthosine 5'-phosphate. Xanthosine 5'-phosphate + Diphosphate <=> Xanthine + 5-Phospho-alpha-D-ribose 1-diphosphate (R02142, EC 2.4.2.8). Catalysed by hypoxanthine phosphoribosyltransferase: hpt.
- Xanthosine 5'-phosphate => Xanthosine. Xanthosine 5'-phosphate + H2O <=> Xanthosine + Orthophosphate (R02719, EC 3.1.3.5). Catalysed by 5'-nucleotidase: CGZ69_16675; 5'-nucleotidase: CGZ69_12875.
- Xanthosine <=> Xanthine. Xanthosine + Orthophosphate <=> Xanthine + alpha-D-Ribose 1-phosphate (R02297, EC 2.4.2.1). Catalysed by purine-nucleoside phosphorylase: CGZ69_22170.
- Urea => HCO3- + Ammonia. Urea + 2 H2O <=> HCO3- + 2 Ammonia (R13420, EC 3.5.1.5). Catalysed by urease subunit alpha: CGZ69_04820, CGZ69_25660; urease subunit beta: CGZ69_04825; urease subunit gamma: CGZ69_04830; urease subunit gamma/beta: ureA (CGZ69_25655).
- ADP => P1,P4-Bis(5'-adenosyl)tetraphosphate. ADP + ATP <=> Orthophosphate + P1,P4-Bis(5'-adenosyl)tetraphosphate (R00126, EC 2.7.7.53). Catalysed by ATP adenylyltransferase: CGZ69_06120.
- ATP => ADP. ATP + H2O <=> ADP + Orthophosphate (R00086, EC 3.6.1.15). Catalysed by nucleoside-triphosphatase: CGZ69_32085.
- ATP => 3',5'-Cyclic AMP. ATP <=> 3',5'-Cyclic AMP + Diphosphate (R00089, EC 4.6.1.1). Catalysed by adenylate cyclase: CGZ69_22240.
- GMP => IMP. IMP + Ammonia + NADP+ <=> GMP + NADPH + H+ (R01134, EC 1.7.1.7). Catalysed by GMP reductase: CGZ69_05745.
- Guanine => GMP. GMP + Diphosphate <=> Guanine + 5-Phospho-alpha-D-ribose 1-diphosphate (R01229, EC 2.4.2.8). Catalysed by hypoxanthine phosphoribosyltransferase: hpt.
- dGTP => dGMP. dGTP + H2O <=> dGMP + Diphosphate (R01855, EC 3.6.1.-). Catalysed by XTP/dITP diphosphohydrolase: rdgB (CGZ69_13045).
- dGMP <=> Deoxyguanosine. dGMP + H2O <=> Deoxyguanosine + Orthophosphate (R01968, EC 3.1.3.5). Catalysed by 5'-nucleotidase: CGZ69_16675; 5'-nucleotidase: CGZ69_12875.
- dGMP <=> dGDP. ATP + dGMP <=> ADP + dGDP (R02090, EC 2.7.4.8). Catalysed by guanylate kinase: CGZ69_05855.
- N6-Succino-2-amino-2'-deoxyadenylate => dZMP. N6-Succino-2-amino-2'-deoxyadenylate <=> dZMP + Fumarate (R12851, EC 4.3.2.2). Catalysed by adenylosuccinate lyase: CGZ69_04940.
- dZMP => dZDP. dZMP + ATP <=> dZDP + ADP (R12852, EC 2.7.4.8). Catalysed by guanylate kinase: CGZ69_05855.
- dZDP => dZTP. dZDP + ATP <=> dZTP + ADP (R12853, EC 2.7.4.6). Catalysed by nucleoside-diphosphate kinase: CGZ69_11930.
- Deoxyguanosine <=> Guanine. Deoxyguanosine + Orthophosphate <=> Guanine + 2-Deoxy-D-ribose 1-phosphate (R01969, EC 2.4.2.1). Catalysed by purine-nucleoside phosphorylase: CGZ69_22170.
- dGTP => Deoxyguanosine. dGTP + H2O <=> Deoxyguanosine + Triphosphate (R01856, EC 3.1.5.1). Catalysed by dGTPase: CGZ69_11230.
- GTP => Guanosine 3'-diphosphate 5'-triphosphate. ATP + GTP <=> AMP + Guanosine 3'-diphosphate 5'-triphosphate (R00429, EC 2.7.6.5). Catalysed by GTP diphosphokinase / guanosine-3',5'-bis(diphosphate) 3'-diphosphatase: CGZ69_06035, CGZ69_27190.
- Guanosine 3'-diphosphate 5'-triphosphate <=> Guanosine 3',5'-bis(diphosphate). Guanosine 3'-diphosphate 5'-triphosphate + H2O <=> Guanosine 3',5'-bis(diphosphate) + Orthophosphate (R03409, EC 3.6.1.11, 3.6.1.40). Catalysed by exopolyphosphatase / guanosine-5'-triphosphate,3'-diphosphate pyrophosphatase: CGZ69_14035, CGZ69_20075.
- Guanosine 3',5'-bis(diphosphate) <=> GDP. Guanosine 3',5'-bis(diphosphate) + H2O <=> GDP + Diphosphate (R00336, EC 3.1.7.2). Catalysed by GTP diphosphokinase / guanosine-3',5'-bis(diphosphate) 3'-diphosphatase: CGZ69_06035, CGZ69_27190.
- GTP => 3',5'-Cyclic GMP. GTP <=> 3',5'-Cyclic GMP + Diphosphate (R00434, EC 4.6.1.1). Catalysed by adenylate cyclase: CGZ69_22240.
- IDP <=> ITP. ATP + IDP <=> ADP + ITP (R00722, EC 2.7.4.6). Catalysed by nucleoside-diphosphate kinase: CGZ69_11930.
- ITP => IMP. ITP + H2O <=> IMP + Diphosphate (R00720, EC 3.6.1.66). Catalysed by XTP/dITP diphosphohydrolase: rdgB.
- XTP => Xanthosine 5'-phosphate. XTP + H2O <=> Xanthosine 5'-phosphate + Diphosphate (R02720, EC 3.6.1.66). Catalysed by XTP/dITP diphosphohydrolase: rdgB.
- dIDP <=> dITP. ATP + dIDP <=> ADP + dITP (R03530, EC 2.7.4.6). Catalysed by nucleoside-diphosphate kinase: CGZ69_11930.
- dITP => 2'-Deoxyinosine 5'-phosphate. dITP + H2O <=> 2'-Deoxyinosine 5'-phosphate + Diphosphate (R03531, EC 3.6.1.66). Catalysed by XTP/dITP diphosphohydrolase: rdgB.
- 2',3'-Cyclic AMP => 3'-AMP. 2',3'-Cyclic AMP + H2O <=> 3'-AMP (R03537, EC 3.1.4.16). Catalysed by 2',3'-cyclic-nucleotide 2'-phosphodiesterase / 3'-nucleotidase: CGZ69_08615.
- 3'-AMP => Adenosine. 3'-AMP + H2O <=> Adenosine + Orthophosphate (R01562, EC 3.1.3.6). Catalysed by 2',3'-cyclic-nucleotide 2'-phosphodiesterase / 3'-nucleotidase: CGZ69_08615.
- 2',3'-Cyclic GMP => Guanosine 3'-phosphate. 2',3'-Cyclic GMP + H2O <=> Guanosine 3'-phosphate (R05135, EC 3.1.4.16). Catalysed by 2',3'-cyclic-nucleotide 2'-phosphodiesterase / 3'-nucleotidase: CGZ69_08615.
- Guanosine 3'-phosphate => Guanosine. Guanosine 3'-phosphate + H2O <=> Guanosine + Orthophosphate (R02148, EC 3.1.3.6). Catalysed by 2',3'-cyclic-nucleotide 2'-phosphodiesterase / 3'-nucleotidase: CGZ69_08615.
- Sulfate => Adenylyl sulfate. ATP + Sulfate <=> Diphosphate + Adenylyl sulfate (R00529, EC 2.7.7.4). Catalysed by sulfate adenylyltransferase subunit 1: CGZ69_29355; sulfate adenylyltransferase subunit 2: CGZ69_29360.
- Adenylyl sulfate => 3'-Phosphoadenylyl sulfate. ATP + Adenylyl sulfate <=> ADP + 3'-Phosphoadenylyl sulfate (R00509, EC 2.7.1.25). Catalysed by adenylylsulfate kinase: cysC (CGZ69_29365).
- Adenylyl sulfate => P1,P4-Bis(5'-adenosyl)tetraphosphate. Adenylyl sulfate + ATP <=> Sulfate + P1,P4-Bis(5'-adenosyl)tetraphosphate (R01618, EC 2.7.7.53). Catalysed by ATP adenylyltransferase: CGZ69_06120.

Name of this pathway: Purine metabolism - Streptomyces peucetius subsp. caesius
KEGG pathway speu00230
Class: Metabolism > Nucleotide metabolism

[Modules complete in this genome]
- De novo purine biosynthesis, PRPP + glutamine => IMP (M00048)
- Adenine ribonucleotide biosynthesis, IMP => ADP,ATP (M00049)
- Guanine ribonucleotide biosynthesis, IMP => GDP,GTP (M00050)
- Deoxyribonucleotide biosynthesis, ADP/GDP/CDP/UDP => dATP/dGTP/dCTP/dUTP (M00053)
- PRPP biosynthesis, ribose-5P => PRPP (M00005)
- Adenine ribonucleotide degradation, AMP => Urate (M00958)
